Cysteine degradation

Organism: Aegilops tauschii
Source: Plant Reactome R-ATA-1119612; GO: L-cysteine catabolic process (GO:0019448)

Inferred computationally, by protein orthology, from the curated rice pathway; names of forms and residue numbers follow that pathway's proteins.

Part of: Amino acid catabolism

Steps (the source gives no order):

Step 1. Conversion of L-Cys to L-Ala
Reaction: a protein L-cysteine + L-Cys -> L-Ala + a protein-S-sulfanylcysteine
Compartment: mitochondrial matrix
Enzyme or catalyst: AET5Gv20460600, cysteine desulfurase activity (EC 2.8.1.7)
Where:
  L-Cys = L-cysteine zwitterion
  L-Ala = L-alanine zwitterion

Step 2. Conversion of L-Cys to sulfide
Reaction: H2O + L-Cys -> NH3 + PYR + S(2-)
Compartment: cytosol
Enzyme or catalyst: LOC109769734, L-cysteine desulfhydrase activity (EC 4.4.1.1)
Where:
  PYR = pyruvate
  S(2-) = sulfide(2-)

Step 3. Formation of sulfite
Reaction: S-sulfanylglutathione + H2O + O2 -> sulfite(2-) + GSH
Compartment: mitochondrial matrix
Enzyme or catalyst: LOC109778914, sulfur dioxygenase activity (EC 1.13.11.18)
Where:
  GSH = glutathione

Step 4. Conversion of 3-mercaptopyruvate to pyruvate
Reaction: 3MPYR + HCN -> HSCN + PYR
Compartment: mitochondrial matrix
Enzyme or catalyst: LOC109741506 [cytosol], 3-mercaptopyruvate sulfurtransferase activity (EC 2.8.1.2)
Where:
  3MPYR = 3-mercaptopyruvate
  HCN = hydrogen cyanide
  HSCN = thiocyanate

Members (4): AET5Gv20460600, LOC109741506, LOC109769734, LOC109778914